Vesicle trafficking > post-Golgi trafficking > coat protein recruiting > ARF-GTPase activation > class IV ARF-GAP protein
Tarenaya hassleriana, MapMan bin assignment (PLAZA 5.0)

Identifier: 22.3.2.3.4
Parent bin: Vesicle trafficking > post-Golgi trafficking > coat protein recruiting > ARF-GTPase activation

Genes assigned to this bin (2):
- THA.LOC104821335
- THA.LOC104823770
